Organism: Vreelandella hamiltonii. Proteins placed by automatic annotation (unreviewed entries).

Member: acyl phosphate:glycerol-3-phosphate acyltransferase (EC 2.3.1.275). Genes: plsY (GCM10007157_02290, A0A8H9M6R8)
  an acyl phosphate + sn-glycerol 3-phosphate = a 1-acyl-sn-glycero-3-phosphate + phosphate [RHEA:34075]
Member: phosphate acyltransferase (EC 2.3.1.274). Genes: plsX (GCM10007157_07180, A0A8H9LYL8)
  a fatty acyl-[ACP] + phosphate = an acyl phosphate + holo-[ACP] [RHEA:42292]

Pathway: phospholipid metabolism (lipid metabolism) in Vreelandella hamiltonii.
